Aminosugar metabolism in Lachnospiraceae nov ERR2221278
Subsystem of AGORA2 Lachnospiraceae nov ERR2221278, a genome-scale metabolic model of Lachnospiraceae nov ERR2221278, version 2.01. It holds 13 reactions and 21 genes.
Reactions are grouped by the subsystem they have in other AGORA2 strains.

- N,N-diacetylchitobiose + Water ⇌ 2 N-acetyl-D-glucosamine in the cytoplasm. Hexosaminidase (EC 3.2.1.52), encoded by ERR2221278.contigs.RAST.CDS.1181 or ERR2221278.contigs.RAST.CDS.151 or ERR2221278.contigs.RAST.CDS.472.
- N-acetyl-D-glucosamine ⇌ N-acetyl-D-mannosamine in the cytoplasm. N-Acetylglucosamine 2-Epimerase (EC 5.1.3.8), encoded by ERR2221278.contigs.RAST.CDS.482.
- N-acetyl-D-mannosamine + ATP → N-acetyl-D-mannosamine 6-phosphate(2-) + ADP + proton in the cytoplasm. N-Acetyl-D-Mannosamine Kinase (EC 2.7.1.60), encoded by ERR2221278.contigs.RAST.CDS.4344.
- N-acetyl-D-mannosamine 6-phosphate(2-) ⇌ N-acetyl-D-glucosamine 6-phosphate(2-) in the cytoplasm. N-acetylmannosamine 6-phosphate epimerase (EC 5.1.3.9), encoded by ERR2221278.contigs.RAST.CDS.134 or ERR2221278.contigs.RAST.CDS.4343.
- N-acetyl-D-glucosamine 6-phosphate(2-) + Water → Acetate + D-Glucosamine 6-phosphate in the cytoplasm. N-Acetylglucosamine-6-Phosphate Deacetylase (EC 3.5.1.25), encoded by ERR2221278.contigs.RAST.CDS.1198 or ERR2221278.contigs.RAST.CDS.1600.
- D-Glucosamine 6-phosphate + Water → D-Fructose 6-phosphate + Ammonium in the cytoplasm. Glucosamine-6-Phosphate Deaminase (EC 3.5.99.6), encoded by ERR2221278.contigs.RAST.CDS.1199 or ERR2221278.contigs.RAST.CDS.1601 or ERR2221278.contigs.RAST.CDS.136 or ERR2221278.contigs.RAST.CDS.3518.
- D-Fructose 6-phosphate + L-glutamine → D-Glucosamine 6-phosphate + L-glutamate in the cytoplasm. Glutamine-Fructose-6-Phosphate Transaminase (EC 2.6.1.16), encoded by ERR2221278.contigs.RAST.CDS.1997.
- N-Acetyl-D-glucosamine 1-phosphate + proton + UTP → Diphosphate + UDP-N-acetyl-alpha-D-glucosamine(2-) in the cytoplasm. UDP-N-Acetylglucosamine Diphosphorylase (EC 2.7.7.23), encoded by unknown gene and ERR2221278.contigs.RAST.CDS.4.
- UDP-N-acetyl-alpha-D-glucosamine(2-) ⇌ UDP-N-acetyl-D-mannosamine in the cytoplasm. UDP-N-acetylglucosamine 2-epimerase (EC 5.1.3.14), no gene assigned.
- UDP-N-acetyl-D-mannosamine + Undecaprenyl diphospho N-acetyl-glucosamine ⇌ N-Acetyl-beta-D-mannosaminyl-1,4-N-acetyl-D- glucosaminyldiphosphoundecaprenol + proton + UDP in the cytoplasm. beta-1,4-N-acetylmannosaminyltransferase (EC 2.4.1.187), no gene assigned.
- UDP-N-acetyl-alpha-D-glucosamine(2-) ⇌ UDP-N-acetyl-D-galactosamine(2-) in the cytoplasm. UDP-N-Acetylglucosamine 4-Epimerase (EC 5.1.3.7), encoded by ERR2221278.contigs.RAST.CDS.2372 or ERR2221278.contigs.RAST.CDS.1603 or ERR2221278.contigs.RAST.CDS.2150.
- Phosphoenolpyruvate + UDP-N-acetyl-alpha-D-glucosamine(2-) ⇌ hydrogenphosphate + UDP-N-acetyl-3-O-(1-carboxyvinyl)-D-glucosamine in the cytoplasm. UDP-N-acetylglucosamine 1-carboxyvinyltransferase (EC 2.5.1.7), encoded by ERR2221278.contigs.RAST.CDS.1341 or ERR2221278.contigs.RAST.CDS.1531.
- UDP-D-galactose(2-) → UDP-D-galacto-1,4-furanose in the cytoplasm. UDPgalactopyranose mutase (EC 5.4.99.9), encoded by ERR2221278.contigs.RAST.CDS.1946.

Genes: ERR2221278.contigs.RAST.CDS.482, ERR2221278.contigs.RAST.CDS.1198, ERR2221278.contigs.RAST.CDS.1600, ERR2221278.contigs.RAST.CDS.1181, ERR2221278.contigs.RAST.CDS.151, ERR2221278.contigs.RAST.CDS.472, ERR2221278.contigs.RAST.CDS.134, ERR2221278.contigs.RAST.CDS.4343, ERR2221278.contigs.RAST.CDS.4344, ERR2221278.contigs.RAST.CDS.1199, ERR2221278.contigs.RAST.CDS.1601, ERR2221278.contigs.RAST.CDS.136, ERR2221278.contigs.RAST.CDS.3518, ERR2221278.contigs.RAST.CDS.1997, ERR2221278.contigs.RAST.CDS.2372, ERR2221278.contigs.RAST.CDS.1603, ERR2221278.contigs.RAST.CDS.2150, ERR2221278.contigs.RAST.CDS.1341, ERR2221278.contigs.RAST.CDS.1531, ERR2221278.contigs.RAST.CDS.4, ERR2221278.contigs.RAST.CDS.1946